UDP-N-acetyl-alpha-D-glucosamine biosynthesis in Micromonospora craterilacus

Class: Nucleotide-sugar biosynthesis. Proteins placed by automatic annotation (unreviewed entries).

Sub-pathway: UDP-N-acetyl-alpha-D-glucosamine from N-acetyl-alpha-D-glucosamine 1-phosphate
Step 1 of 1: UDP-N-acetylglucosamine diphosphorylase (EC 2.7.7.23); glucosamine-1-phosphate N-acetyltransferase (EC 2.3.1.157). Genes: glmU (C1I95_15375, A0A2W2FR43)
  N-acetyl-alpha-D-glucosamine 1-phosphate + UTP + H(+) = UDP-N-acetyl-alpha-D-glucosamine + diphosphate [RHEA:13509]
  alpha-D-glucosamine 1-phosphate + acetyl-CoA = N-acetyl-alpha-D-glucosamine 1-phosphate + CoA + H(+) [RHEA:13725]
